Teichoic acid biosynthesis - Ruminococcus torques
KEGG pathway rto00552
Organism: Ruminococcus torques (Prokaryotes > Bacteria > Clostridia > Mediterraneibacter)
Derived from the reference map by orthology, which does not show that the pathway is active here.
Class: Metabolism > Glycan biosynthesis and metabolism

## Reactions
* CDP-choline + (FucNAc4N)1 (GalNAc)2 (Glc)1 (Rib-ol)1 (P)1 (PP-Und)1 => (Cho)1 (FucNAc4N)1 (GalNAc)2 (Glc)1 (Rib-ol)1 (P)2 (PP-Und)1. CDP-choline + G13199 <=> CMP + G13200 (R12821, EC 2.7.8.-). Catalysed by lipopolysaccharide cholinephosphotransferase: RTO_16700.
* di-trans,poly-cis-Undecaprenyl diphosphate => di-trans,poly-cis-Undecaprenyl phosphate. di-trans,poly-cis-Undecaprenyl diphosphate + H2O <=> di-trans,poly-cis-Undecaprenyl phosphate + Orthophosphate (R05627, EC 3.6.1.27). Catalysed by undecaprenyl-diphosphatase: RTO_09570, RTO_31800.
* N-Acetyl-alpha-D-glucosaminyl-diphospho-ditrans,octacis-undecaprenol + UDP-N-acetyl-D-mannosamine => N-Acetyl-beta-D-mannosaminyl-(1->4)-N-acetyl-alpha-D-glucosaminyl-diphospho-ditrans,octacis-undecaprenol. UDP-N-acetyl-D-mannosamine + N-Acetyl-alpha-D-glucosaminyl-diphospho-ditrans,octacis-undecaprenol <=> N-Acetyl-beta-D-mannosaminyl-(1->4)-N-acetyl-alpha-D-glucosaminyl-diphospho-ditrans,octacis-undecaprenol + UDP (R06129, EC 2.4.1.187). Catalysed by N-acetylglucosaminyldiphosphoundecaprenol N-acetyl-beta-D-mannosaminyltransferase: RTO_07290, RTO_08250, RTO_10290.
* CDP-glycerol + 4-O-[(2R)-1-Glycerophospho]-N-acetyl-beta-D-mannosaminyl-(1->4)-N-acetyl-alpha-D-glucosaminyl-diphospho-ditrans,octacis-undecaprenol => PolyGroP-WTA. n CDP-glycerol + 4-O-[(2R)-1-Glycerophospho]-N-acetyl-beta-D-mannosaminyl-(1->4)-N-acetyl-alpha-D-glucosaminyl-diphospho-ditrans,octacis-undecaprenol <=> n CMP + PolyGroP-WTA (R12861, EC 2.7.8.12). Catalysed by CDP-glycerol glycerophosphotransferase: RTO_16670.

## Other genes on the map
* RTO_16530: cell envelope-related function transcriptional attenuator common domain [K01005; EC 2.7.8.-]
